A pathway in Mus musculus.

Interactions (the order is not curated; it follows the arrows of the diagram):
1. Superantigen (SEB) -> TRAJ10:Cd3d:TRBJ1-4 complex
2. TRAJ10:Cd3d:TRBJ1-4 complex -> Zap70
3. Zap70 -> Ahsa1
4. Zap70 -> Lat
5. Zap70 -> Lcp2
6. Lat -> Grap2
7. Lat -> Grb2
8. Lat -> Plcg1
9. Grap2 is linked to Lcp2
10. Lcp2 is linked to Nck1
11. Lcp2 -> Itk
12. Nck1 -> Pak1
13. Itk -> Plcg1
14. Plcg1 -> IP3
15. Plcg1 -> Dag1
16. IP3 -> Calcium
17. Calcium -> Calcium:Calmodulin complex
18. Calcium:Calmodulin complex -> Chp1
19. Chp1 -> Nfatc2
20. Nfatc2 -> Proliferation, differentiation, immune response [nucleus]
21. Dag1 -> Prkcq
22. Prkcq -> Malt1:Card11:Bcl10 complex
23. Prkcq -> Map3k7
24. Malt1:Card11:Bcl10 complex -> Ikbkg:Ikbkb:Chuk complex
25. Ikbkg:Ikbkb:Chuk complex -> Nfkbia:Nfkb1 complex
26. Nfkbia:Nfkb1 complex -> Proliferation, differentiation, immune response [nucleus]
27. Map3k7 -> Gm49320 (Map2k7)
28. Gm49320 (Map2k7) -> Mapk9
29. Mapk9 -> Jun [nucleus]
30. Jun [nucleus] -> DNA [nucleus]
31. DNA [nucleus] drives transcription or translation of (Tnf, Il2, Il4, Il10, Ifng, Il5, Csf2, Cdk4)
32. Grb2 -> Sos1
33. Sos1 -> Rras:GRP1 complex
34. Rras:GRP1 complex -> Rras
35. Rras -> Raf1
36. Raf1 -> Map2k2:Map2k1 complex
37. Map2k2:Map2k1 complex -> Jun:Fos complex
38. Jun:Fos complex -> Mapk3
39. Mapk3 -> Jun [nucleus]
40. Cd8a:Cd4 complex -> Lck
41. Lck -> Zap70
42. Pdcd1 -> Ptpn6
43. Ptpn6 -> Zap70
44. Ctla4 -> Ptpn6
45. Ptprc -> Fyn
46. Ptprc -> Lck
47. Cd28 -> PIP3
48. Cd28 -> Grb2
49. PIP3 -> Pdk1
50. PIP3 -> Akt1
51. Pdk1 -> Akt1
52. Akt1 -> Map3k8
53. Akt1 -| Gsk3b
54. Map3k8 -> Map3k14
55. Map3k14 -> Ikbkg
56. Gsk3b -| Nfatc2
57. Icos -> Pik3ca
58. Pik3ca -> PIP3
59. Dlg1 is linked to Ahsa1
60. Cbl -| Fyn
61. Cbl -| Lck
62. Cbl -| Zap70
63. Calm1 -> Calcium:Calmodulin complex

Also drawn, without a connecting line: Cd40lg

Genes and proteins (63): Dag1, Ptpn6, Plcg1, Nfkbia, Prkcq, Raf1, Tnf, Il2, Grb2, Nck1, Map3k14, Ptprc, Rras, Lcp2, Cbl, Map3k8, Akt1, Jun, Chp1, Grap2, Il4, Dlg1, Ikbkg, Calm1, Mapk3, Map2k2, Map2k1, Ikbkb, Cd8a, Lat, Il10, Malt1, Pdk1, Fyn, Pik3ca, Lck, Ctla4, Map2k7, Cd3d, Ahsa1, Nfkb1, Cd40lg, Mapk9, Itk, Ifng, Cd4, Card11, Pdcd1, Il5, Bcl10, Fos, Pak1, Csf2, Trbj1-4, Gsk3b, Sos1, Cd28, Map3k7, Cdk4, Icos, Nfatc2, Zap70, Chuk

Metabolites: PIP3, IP3, Calcium

Pathway name: T-cell antigen receptor (TCR) pathway during Staphylococcus aureus infection
Mus musculus pathway, WikiPathways WP3863
This pathway was inferred from Homo sapiens pathway WP3863.gpml (WP3863_r127932) with a 94.0% conversion rate.
Classified as: toxic shock syndrome; immune response pathway; T cell; infectious disease pathway

This pathway is based on Figure 4 of "A Model of an Integrated Immune System Pathway in Homo sapiens and Its Interaction with Superantigen Producing Expression Regulatory Pathway in Staphylococcus aureus: Comparing Behavior of Pathogen Perturbed and Unperturbed Pathway"(see bibliography). The pathway displays the T-cell receptors of homo sapiens when infected with the disease Staphylococcus Enterotoxin B. The binding of a superantigen to the T cell receptor results in a protein signaling pathway resulting in cell proliferation, differentiation, and immune response due to altered DNA expression. SEB refers to Staphylococcal Enterotoxin B.

Diagram labels: Nucleus
Notes on components:
- Dag1: Dag Not Specified
- Nfkbia: Ikb Not Specified
- Cd8a: CD8 Not Specified
- Cd3d: CD3 Not Specified
- Nfatc2: General Name for Transcription Factors
References:
- Tomar N et al. (2013) A model of an integrated immune system pathway in Homo sapiens and its interaction with superantigen producing expression regulatory pathway in Staphylococcus aureus: comparing behavior of pathogen perturbed and unperturbed pathway. PLoS One. PMID 24324645